Organism: Pseudaquabacterium pictum. Proteins placed by automatic annotation (unreviewed entries).

Other members. Genes: AQPW35_32770 (A0A480ATB2)

Pathway: urate degradation (purine metabolism) in Pseudaquabacterium pictum.
